Gut microbiome atlas model msp_0420: One carbon pool by folate
Organism: unclassified Ruminococcus (metagenomic species pangenome msp_0420)
17 reactions.
The model file names no subsystems; reactions are grouped by the subsystem or pathway that their identifiers have in BiGG, VMH, KEGG or MetaCyc, so a group may be only a fragment of its pathway.

- NADH + H+ + Dihydrofolate -> NAD + Tetrahydrofolate in the cytosol. 5,6,7,8-Tetrahydrofolate:NAD+ oxidoreductase (EC 1.5.1.3), no gene assigned.
- ATP + Formate + Tetrahydrofolate -> ADP + Phosphate + 10-Formyltetrahydrofolate in the cytosol. Formate:tetrahydrofolate ligase (ADP-forming) (EC 3.5.4.9, 6.3.4.3), no gene assigned.
- H2O + 5-10-Methenyltetrahydrofolate <-> H+ + 10-Formyltetrahydrofolate in the cytosol. 5,10-Methenyltetrahydrofolate 5-hydrolase(decyclizing) (EC 3.5.4.9, 6.3.4.3), no gene assigned.
- 10-Formyltetrahydrofolate + L-Methionyl-tRNA -> H+ + Tetrahydrofolate + N-Formylmethionyl-tRNA in the cytosol. 10-Formyltetrahydrofolate:L-methionyl-tRNA N-formyltransferase (EC 2.1.2.9), no gene assigned.
- 2 NADP + Tetrahydrofolate -> 2 NADPH + 2 H+ + Folate in the cytosol. dihydrofolate reductase (EC 1.5.1.3), no gene assigned.
- 2 NAD + Tetrahydrofolate <-> 2 NADH + 2 H+ + Folate in the cytosol. 5,6,7,8-Tetrahydrofolate:NAD+ oxidoreductase (EC 1.5.1.3), no gene assigned.
- NADPH + H+ + Dihydrofolate -> NADP + Tetrahydrofolate in the cytosol. 5,6,7,8-Tetrahydrofolate:NADP+ oxidoreductase (EC 1.5.1.3), no gene assigned.
- NADP + 5-10-Methylenetetrahydrofolate <-> NADPH + 5-10-Methenyltetrahydrofolate in the cytosol. 5,10-methylenetetrahydrofolate:NADP+ oxidoreductase (EC 1.5.1.5), no gene assigned.
- H2O + 5-10-Methenyltetrahydrofolate <-> H+ + 5-Formyltetrahydrofolate in the cytosol. S-Aminomethyldihydrolipoylprotein:(6S)-tetrahydrofolate (EC 2.1.2.10), no gene assigned.
- ATP + 5-Formyltetrahydrofolate -> ADP + Phosphate + 5-10-Methenyltetrahydrofolate in the cytosol. 5-Formyltetrahydrofolate cyclo-ligase (ADP-forming) (EC 6.3.3.2), no gene assigned.
- H2O + 5-10-Methenyltetrahydrofolate + GAR -> 2 H+ + Tetrahydrofolate + N-Formyl-GAR in the cytosol. rxn03005 (EC 2.1.2.2), no gene assigned.
- L-Glutamate + 5-Formyltetrahydrofolate -> H+ + Tetrahydrofolate + N-Formyl-L-glutamate in the cytosol. 5-Formyltetrahydrofolate:L-glutamate N-formiminotransferase (EC 2.1.2.5), no gene assigned.
- NADPH + H+ + 5-10-Methylenetetrahydrofolate -> NADP + 5-Methyltetrahydrofolate in the cytosol. 5-methyltetrahydrofolate:NADP+ oxidoreductase (EC 1.5.1.20, 1.7.99.5), no gene assigned.
- NAD + Dihydrofolate -> NADH + H+ + Folate in the cytosol. Dihydrofolate:NAD+ oxidoreductase (EC 1.5.1.3), no gene assigned.
- NADP + Dihydrofolate -> NADPH + H+ + Folate in the cytosol. Dihydrofolate:NADP+ oxidoreductase (EC 1.5.1.3), no gene assigned.
- 2 H+ + 5-Formiminotetrahydrofolate -> NH3 + 5-10-Methenyltetrahydrofolate in the cytosol. 5-Formiminotetrahydrofolate ammonia-lyase (cyclizing) (EC 4.3.1.4), no gene assigned.
- NADH + H+ + 5-10-Methylenetetrahydrofolate -> NAD + 5-Methyltetrahydrofolate in the cytosol. 5-methyltetrahydrofolate:NAD+ oxidoreductase (EC 1.5.1.20), no gene assigned.